Organism: Cyanidioschyzon merolae
Source: MapMan bin assignment (Mercator4 X4, Ensembl Plants 39)

Genes assigned to this bin (1):
- CYME_CMT451C (RNA polymerase I, II, III common subunit)

MapMan bin: RNA biosynthesis > DNA-dependent RNA polymerase (Pol) complexes > regulatory subunits > subunit 8
Identifier: 15.1.6.6
Parent bin: RNA biosynthesis > DNA-dependent RNA polymerase (Pol) complexes > regulatory subunits
